L-arginine biosynthesis in Deinococcus ficus

Class: Amino-acid biosynthesis. Proteins placed by automatic annotation (unreviewed entries).

Sub-pathway: N(2)-acetyl-L-ornithine from L-glutamate
Step 1 of 4: amino-acid N-acetyltransferase (EC 2.3.1.1); glutamate N-acetyltransferase (EC 2.3.1.35). Genes: argJ (DFI_07240, A0A221SW04)
  L-glutamate + acetyl-CoA = N-acetyl-L-glutamate + CoA + H(+) [RHEA:24292]
  N(2)-acetyl-L-ornithine + L-glutamate = N-acetyl-L-glutamate + L-ornithine [RHEA:15349]
Step 2 of 4: acetylglutamate kinase (EC 2.7.2.8). Genes: argB (DFI_12060, A0A221SYD9)
  N-acetyl-L-glutamate + ATP = N-acetyl-L-glutamyl 5-phosphate + ADP [RHEA:14629]
Step 3 of 4: N-acetyl-gamma-glutamyl-phosphate reductase (EC 1.2.1.38). Genes: argC (DFI_06435, A0A221SVL9)
  N-acetyl-L-glutamate 5-semialdehyde + phosphate + NADP(+) = N-acetyl-L-glutamyl 5-phosphate + NADPH + H(+) [RHEA:21588]

Sub-pathway: carbamoyl phosphate from bicarbonate
Step 1 of 1: carbamoyl-phosphate synthase (glutamine-hydrolyzing) (EC 6.3.5.5). Genes: carA (DFI_13430, A0A221SZ23)
  hydrogencarbonate + L-glutamine + 2 ATP + H2O = carbamoyl phosphate + L-glutamate + 2 ADP + phosphate + 2 H(+) [RHEA:18633]
  L-glutamine + H2O = L-glutamate + NH4(+) [RHEA:15889]
Step 1 of 1: carbamoyl-phosphate synthase (glutamine-hydrolyzing) (EC 6.3.5.5); carbamoyl-phosphate synthase (ammonia) (EC 6.3.4.16). Genes: carB (DFI_00640, A0A221SSU3)
  hydrogencarbonate + L-glutamine + 2 ATP + H2O = carbamoyl phosphate + L-glutamate + 2 ADP + phosphate + 2 H(+) [RHEA:18633]
  hydrogencarbonate + NH4(+) + 2 ATP = carbamoyl phosphate + 2 ADP + phosphate + 2 H(+) [RHEA:18029]

Sub-pathway: L-arginine from L-ornithine and carbamoyl phosphate
Step 2 of 3: argininosuccinate synthase (EC 6.3.4.5). Genes: argG (DFI_13470, A0A221SYY4)
  L-citrulline + L-aspartate + ATP = 2-(N(omega)-L-arginino)succinate + AMP + diphosphate + H(+) [RHEA:10932]
Step 3 of 3: argininosuccinate lyase (EC 4.3.2.1). Genes: argH (DFI_13450, A0A221SZ21)
  2-(N(omega)-L-arginino)succinate = fumarate + L-arginine [RHEA:24020]

Not placed at a step:
Other members. Genes: argR (DFI_12265, A0A221SYD3), DFI_15310 (A0A221T0W5)
